Urea degradation in Dulcicalothrix desertica PCC 7102

Class: Nitrogen metabolism. Proteins placed by automatic annotation (unreviewed entries).

Sub-pathway: CO(2) and NH(3) from urea (urease route)
Step 1 of 1: urease (EC 3.5.1.5). Genes: ureC (DSM106972_060550, A0A3S1AJX7), ureB (DSM106972_060540, A0A3S1B0S7), ureA (DSM106972_060530, A0A433V902)
  urea + 2 H2O + H(+) = hydrogencarbonate + 2 NH4(+) [RHEA:20557]
